MapMan bin: Protein biosynthesis > organelle machinery > plastidial ribosome > plastidial ribosome-associated proteins > ribosome biogenesis factor (RBF1)
Species: Chlamydomonas reinhardtii
Database: MapMan bin assignment (PLAZA 5.0)
Identifier: 17.7.2.3.6
Parent bin: Protein biosynthesis > organelle machinery > plastidial ribosome > plastidial ribosome-associated proteins

Genes assigned to this bin (1):
- CHLRE_02g145000v5 (uncharacterized protein)
